Organism: Chryseobacterium oranimense. Proteins placed by automatic annotation (unreviewed entries).

Member: phenylacetate--CoA ligase (EC 6.2.1.30). Genes: SAMN05421866_1470 (A0A1M5NJC8)
  2-phenylacetate + ATP + CoA = phenylacetyl-CoA + AMP + diphosphate [RHEA:20956]

Pathway: phenylacetate degradation (aromatic compound metabolism) in Chryseobacterium oranimense.
